EMBL GEMs Erwinia teleogrylli SCU B244: Phenylalanine metabolism
Organism: Erwinia teleogrylli SCU B244
3 reactions and 6 genes.
The model file names no subsystems; reactions are grouped by the subsystem or pathway that their identifiers have in BiGG, VMH, KEGG or MetaCyc, so a group may be only a fragment of its pathway.

1. Phenylacetyl-CoA oxygenase/reductase (PHACOAOR)
   H2 + O2 + Phenylacetyl-CoA => 1,2-Dihydroxy-1,2-dihydrophenylacetyl-CoA  (cytosol)
   Genes: WP_058910215.1 and WP_058910216.1 and WP_058910217.1 and WP_058910218.1 and WP_058910333.1

2. L-Phenylalanine carboxy-lyase (PHYCBOXL), EC 4.1.1.53
   H+ + L-Phenylalanine => CO2 + Phenethylamine  (cytosol)

3. Phenethylamine oxidase (PEAMNO), EC 1.4.3.6
   H2O + O2 + Phenethylamine => Hydrogen peroxide + Ammonium + Phenylacetaldehyde  (cytosol)
   Genes: WP_058910220.1

Genes: WP_058910220.1, WP_058910215.1, WP_058910216.1, WP_058910217.1, WP_058910218.1, WP_058910333.1